Valine, leucine and isoleucine degradation - Leifsonia sp. PS1209
KEGG pathway leif00280
Organism: Leifsonia sp. PS1209 (Prokaryotes > Bacteria > Actinomycetota > Leifsonia)
Derived from the reference map by orthology, which does not show that the pathway is active here.
Only part of this genome's gene assignments is listed here.
Class: Metabolism > Amino acid metabolism

Reactions
* L-Leucine <=> 4-Methyl-2-oxopentanoate. L-Leucine + 2-Oxoglutarate <=> 4-Methyl-2-oxopentanoate + L-Glutamate (R01090, EC 2.6.1.42). Catalysed by branched-chain amino acid aminotransferase: HF024_08085.
* 4-Methyl-2-oxopentanoate + Thiamin diphosphate => 3-Methyl-1-hydroxybutyl-ThPP. 4-Methyl-2-oxopentanoate + Thiamin diphosphate <=> 3-Methyl-1-hydroxybutyl-ThPP + CO2 (R07601, EC 1.2.4.4). Catalysed by 2-oxoisovalerate dehydrogenase E1 component subunit alpha: HF024_04680, pdhA (HF024_07360), pdhA (HF024_13665), pdhA (HF024_19485); 2-oxoisovalerate dehydrogenase E1 component subunit beta: HF024_04685, HF024_07365, HF024_13660, HF024_19480.
* 3-Methyl-1-hydroxybutyl-ThPP + Enzyme N6-(lipoyl)lysine <=> [Dihydrolipoyllysine-residue (2-methylpropanoyl)transferase] S-(3-methylbutanoyl)dihydrolipoyllysine + Thiamin diphosphate (R07602, EC 1.2.4.4). Catalysed by 2-oxoisovalerate dehydrogenase E1 component subunit alpha: HF024_04680, pdhA; 2-oxoisovalerate dehydrogenase E1 component subunit beta: HF024_04685, HF024_07365, HF024_13660, HF024_19480.
* [Dihydrolipoyllysine-residue (2-methylpropanoyl)transferase] S-(3-methylbutanoyl)dihydrolipoyllysine => 3-Methylbutanoyl-CoA + Enzyme N6-(dihydrolipoyl)lysine. 3-Methylbutanoyl-CoA + Enzyme N6-(dihydrolipoyl)lysine <=> CoA + [Dihydrolipoyllysine-residue (2-methylpropanoyl)transferase] S-(3-methylbutanoyl)dihydrolipoyllysine (R04097, EC 2.3.1.168). Catalysed by 2-oxoisovalerate dehydrogenase E2 component (dihydrolipoyl transacylase): HF024_07370, HF024_13655, HF024_19475.
* Enzyme N6-(dihydrolipoyl)lysine => Enzyme N6-(lipoyl)lysine. Enzyme N6-(dihydrolipoyl)lysine + NAD+ <=> Enzyme N6-(lipoyl)lysine + NADH + H+ (R07618, EC 1.8.1.4). Catalysed by dihydrolipoyl dehydrogenase: lpdA (HF024_11270).
* 3-Methylcrotonyl-CoA => 3-Methylglutaconyl-CoA. ATP + 3-Methylcrotonyl-CoA + HCO3- <=> ADP + Orthophosphate + 3-Methylglutaconyl-CoA (R04138, EC 6.4.1.4). Catalysed by 3-methylcrotonyl-CoA carboxylase beta subunit: HF024_12160.
* Propanoyl-CoA => (S)-Methylmalonyl-CoA. ATP + Propanoyl-CoA + HCO3- <=> ADP + Orthophosphate + (S)-Methylmalonyl-CoA (R01859, EC 6.4.1.3). Catalysed by acetyl-CoA/propionyl-CoA/long-chain acyl-CoA carboxylase, biotin carboxylase, biotin carboxyl carrier protein: HF024_04960; propionyl-CoA/long-chain acyl-CoA carboxylase carboxyl transferase subunit: HF024_04995.
* 3-Methyl-2-oxobutanoic acid + Thiamin diphosphate => 2-Methyl-1-hydroxypropyl-ThPP. 3-Methyl-2-oxobutanoic acid + Thiamin diphosphate <=> 2-Methyl-1-hydroxypropyl-ThPP + CO2 (R07599, EC 1.2.4.4). Catalysed by 2-oxoisovalerate dehydrogenase E1 component subunit alpha: HF024_04680, pdhA; 2-oxoisovalerate dehydrogenase E1 component subunit beta: HF024_04685, HF024_07365, HF024_13660, HF024_19480.
* 2-Methyl-1-hydroxypropyl-ThPP + Enzyme N6-(lipoyl)lysine <=> [Dihydrolipoyllysine-residue (2-methylpropanoyl)transferase] S-(2-methylpropanoyl)dihydrolipoyllysine + Thiamin diphosphate (R07600, EC 1.2.4.4). Catalysed by 2-oxoisovalerate dehydrogenase E1 component subunit alpha: HF024_04680, pdhA; 2-oxoisovalerate dehydrogenase E1 component subunit beta: HF024_04685, HF024_07365, HF024_13660, HF024_19480.
* (S)-3-Methyl-2-oxopentanoic acid + Thiamin diphosphate => 2-Methyl-1-hydroxybutyl-ThPP. (S)-3-Methyl-2-oxopentanoic acid + Thiamin diphosphate <=> 2-Methyl-1-hydroxybutyl-ThPP + CO2 (R07603, EC 1.2.4.4). Catalysed by 2-oxoisovalerate dehydrogenase E1 component subunit alpha: HF024_04680, pdhA; 2-oxoisovalerate dehydrogenase E1 component subunit beta: HF024_04685, HF024_07365, HF024_13660, HF024_19480.
* Enzyme N6-(lipoyl)lysine + 2-Methyl-1-hydroxybutyl-ThPP => [Dihydrolipoyllysine-residue (2-methylpropanoyl)transferase] S-(2-methylbutanoyl)dihydrolipoyllysine + Thiamin diphosphate. 2-Methyl-1-hydroxybutyl-ThPP + Enzyme N6-(lipoyl)lysine <=> [Dihydrolipoyllysine-residue (2-methylpropanoyl)transferase] S-(2-methylbutanoyl)dihydrolipoyllysine + Thiamin diphosphate (R07604, EC 1.2.4.4). Catalysed by 2-oxoisovalerate dehydrogenase E1 component subunit alpha: HF024_04680, pdhA; 2-oxoisovalerate dehydrogenase E1 component subunit beta: HF024_04685, HF024_07365, HF024_13660, HF024_19480.
* [Dihydrolipoyllysine-residue (2-methylpropanoyl)transferase] S-(2-methylbutanoyl)dihydrolipoyllysine => (S)-2-Methylbutanoyl-CoA + Enzyme N6-(dihydrolipoyl)lysine. (S)-2-Methylbutanoyl-CoA + Enzyme N6-(dihydrolipoyl)lysine <=> CoA + [Dihydrolipoyllysine-residue (2-methylpropanoyl)transferase] S-(2-methylbutanoyl)dihydrolipoyllysine (R03174, EC 2.3.1.168). Catalysed by 2-oxoisovalerate dehydrogenase E2 component (dihydrolipoyl transacylase): HF024_07370, HF024_13655, HF024_19475.
* Acetyl-CoA <=> Acetoacetyl-CoA. 2 Acetyl-CoA <=> CoA + Acetoacetyl-CoA (R00238, EC 2.3.1.9). Catalysed by acetyl-CoA C-acetyltransferase: HF024_01115, HF024_15300, HF024_16245.
* [Dihydrolipoyllysine-residue (2-methylpropanoyl)transferase] S-(2-methylpropanoyl)dihydrolipoyllysine => 2-Methylpropanoyl-CoA + Enzyme N6-(dihydrolipoyl)lysine. 2-Methylpropanoyl-CoA + Enzyme N6-(dihydrolipoyl)lysine <=> CoA + [Dihydrolipoyllysine-residue (2-methylpropanoyl)transferase] S-(2-methylpropanoyl)dihydrolipoyllysine (R02662, EC 2.3.1.168). Catalysed by 2-oxoisovalerate dehydrogenase E2 component (dihydrolipoyl transacylase): HF024_07370, HF024_13655, HF024_19475.
* (S)-Methylmalonate semialdehyde => Methylmalonate. (S)-Methylmalonate semialdehyde + NAD+ + H2O <=> Methylmalonate + NADH + H+ (R03869, EC 1.2.1.3). Catalysed by aldehyde dehydrogenase (NAD+): HF024_07240.
* Acetoacetate <=> Acetoacetyl-CoA. Succinyl-CoA + Acetoacetate <=> Succinate + Acetoacetyl-CoA (R00410, EC 2.8.3.5). Catalysed by 3-oxoacid CoA-transferase subunit A: HF024_12145, HF024_16235; 3-oxoacid CoA-transferase subunit B: HF024_12140, HF024_16240.
* L-Valine <=> 3-Methyl-2-oxobutanoic acid. L-Valine + 2-Oxoglutarate <=> 3-Methyl-2-oxobutanoic acid + L-Glutamate (R01214, EC 2.6.1.42). Catalysed by branched-chain amino acid aminotransferase: HF024_08085.
* 2-Methyl-3-oxopropanoate => Propanoyl-CoA. 2-Methyl-3-oxopropanoate + CoA + NAD+ <=> Propanoyl-CoA + CO2 + NADH + H+ (R00922, EC 1.2.1.27). Catalysed by malonate-semialdehyde dehydrogenase (acetylating) / methylmalonate-semialdehyde dehydrogenase: HF024_12315, HF024_12480.
* L-Isoleucine <=> (S)-3-Methyl-2-oxopentanoic acid. L-Isoleucine + 2-Oxoglutarate <=> (S)-3-Methyl-2-oxopentanoic acid + L-Glutamate (R02199, EC 2.6.1.42). Catalysed by branched-chain amino acid aminotransferase: HF024_08085.
* L-3-Aminoisobutanoate <=> (S)-Methylmalonate semialdehyde. L-3-Aminoisobutanoate + 2-Oxoglutarate <=> (S)-Methylmalonate semialdehyde + L-Glutamate (R04188, EC 2.6.1.22). Catalysed by 4-aminobutyrate aminotransferase / (S)-3-amino-2-methylpropionate transaminase / 5-aminovalerate transaminase: gabT (HF024_03150), gabT (HF024_06805), HF024_06835.
